A KEGG organism pathway
Organism: Syntrophomonas wolfei (Prokaryotes > Bacteria > Clostridia > Syntrophomonas)
Projected from a reference pathway through KEGG orthologs, so not all of it need apply to this organism.

[Reactions]
1-Acyl-sn-glycerol 3-phosphate => Phosphatidate. Phosphatidate + CoA <=> 1-Acyl-sn-glycerol 3-phosphate + Acyl-CoA (R02241, EC 2.3.1.51). Catalysed by 1-acyl-sn-glycerol-3-phosphate acyltransferase: Swol_1345.
Acyl phosphate + sn-Glycerol 3-phosphate => 1-Acyl-sn-glycerol 3-phosphate. Acyl phosphate + sn-Glycerol 3-phosphate <=> 1-Acyl-sn-glycerol 3-phosphate + Orthophosphate (R12241, EC 2.3.1.275). Catalysed by acyl phosphate:glycerol-3-phosphate acyltransferase: Swol_1324.
1,2-Diacyl-sn-glycerol => 1,2-Diacyl-3-alpha-D-glucosyl-sn-glycerol. UDP-glucose + 1,2-Diacyl-sn-glycerol <=> UDP + 1,2-Diacyl-3-alpha-D-glucosyl-sn-glycerol (R10850, EC 2.4.1.337). Catalysed by 1,2-diacylglycerol 3-alpha-glucosyltransferase: Swol_0965.
Acyl-[acyl-carrier protein] => Acyl phosphate. Acyl-[acyl-carrier protein] + Orthophosphate <=> Acyl phosphate + Acyl-carrier protein (R12240, EC 2.3.1.274). Catalysed by phosphate acyltransferase: Swol_0771.

Name of this pathway: Glycerolipid metabolism - Syntrophomonas wolfei
KEGG pathway swo00561
Class: Metabolism > Lipid metabolism
